Pathway: ABC transporters - Roseateles depolymerans
KEGG pathway rdp02010
Organism: Roseateles depolymerans (Prokaryotes > Bacteria > Betaproteobacteria > Roseateles)
Derived from the reference map by orthology, which does not show that the pathway is active here.
Class: Environmental Information Processing > Membrane transport

[Interactions and regulation (reference wiring, genes placed by orthology)]
Sulfate/Thiosulfate is linked to the complex of RD2015_76 [cysA] + RD2015_75 [cysW] + RD2015_74 [cysU] + RD2015_73 [cysP] (relation type not given).
Orthophosphate is linked to the complex of RD2015_2141 [pstB] + RD2015_2140 [pstA] + RD2015_2139 [pstC] + RD2015_2138 [pstS]/RD2015_614 [pstS] (relation type not given).
Nitrate/Nitrite/Cyanate is linked to the complex of RD2015_4403 [nrtC] + RD2015_4404 [nrtB] + RD2015_4405 [nrtA] (relation type not given).
Orthophosphoric monoester is linked to the complex of RD2015_3449 [phnC] + RD2015_3448 [phnE] + RD2015_3450 [phnD] (relation type not given).
Alkanesulfonate is linked to the complex of RD2015_69 [ssuB] + RD2015_68 [ssuC] + RD2015_70 [ssuA] (relation type not given).
L-Glutamate/L-Aspartate is linked to the complex of RD2015_1204 [gltL] + RD2015_1202 [gltJ] + RD2015_1203 [gltK] + RD2015_1201 [gltI]/RD2015_1989 [gltI] (relation type not given).
Sodium cation is linked to the complex of RD2015_120 [natA] + RD2015_119 [natB] (relation type not given).
Fe3+ is linked to RD2015_622 [afuC] (relation type not given).
Molybdate is linked to the complex of RD2015_233 [modC] + RD2015_232 [modB] + RD2015_231 [modA]/RD2015_4077 [modA] (relation type not given).
L-Cystine is linked to the complex of RD2015_766 [tcyB] + RD2015_767 [tcyA] (relation type not given).
Lipoprotein is linked to the complex of RD2015_1675 [lolD] + RD2015_1674 [lolC_E_F] (relation type not given).
L-Arginine/L-Ornithine is linked to the complex of RD2015_1838 [aotP] + RD2015_1841 [aotQ] + RD2015_1840 [aotM] + RD2015_1842 [aotJ] (relation type not given).
Lipopolysaccharide is linked to the complex of RD2015_4641 [lptB] + RD2015_2259 [lptG] + RD2015_2260 [lptF] (relation type not given).
Maltose/Maltodextrin is linked to the complex of RD2015_1534 [malK] group (RD2015_1534 [malK], RD2015_2679 [malK], RD2015_2814 [malK], RD2015_3662 [malK], RD2015_3129 [msmX]) + RD2015_2676 [malG]/RD2015_3665 [malG] + RD2015_2677 [malF]/RD2015_3664 [malF] + RD2015_2678 [malE]/RD2015_3663 [malE] (relation type not given).
Betaine/Choline/L-Proline is linked to the complex of RD2015_2165 [proV] + RD2015_2166 [proW] + RD2015_2167 [proX]/RD2015_352 [proX] (relation type not given).
Betaine/Choline/L-Proline is linked to RD2015_596 [opuC] (relation type not given).
Galactose oligosaccharide/Cyclomaltodextrin/Maltodextrin is linked to RD2015_1534 [malK] group (relation type not given).
L-Valine/L-Leucine/L-Isoleucine is linked to the complex of RD2015_1388 [livF] group (RD2015_1388 [livF], RD2015_143 [livF], RD2015_2798 [livF], RD2015_4518 [livF], RD2015_594 [livF]) + RD2015_4519 [livG] group (RD2015_4519 [livG], RD2015_593 [livG], RD2015_1387 [livG], RD2015_144 [livG], RD2015_2799 [livG]) + RD2015_1386 [livM]/RD2015_140 [livM]/RD2015_2800 [livM] + RD2015_1385 [livH] group (RD2015_1385 [livH], RD2015_141 [livH], RD2015_2801 [livH], RD2015_4520 [livH], RD2015_592 [livH]) + RD2015_1384 [livK] group (RD2015_1384 [livK], RD2015_142 [livK], RD2015_2016 [livK], RD2015_2263 [livK], RD2015_3426 [livK], RD2015_4521 [livK]) (relation type not given).
Melibiose/Raffinose/Isomaltotriose is linked to RD2015_3129 [msmX] (relation type not given).
Mannitol/D-Sorbitol is linked to the complex of RD2015_1534 [malK] group + RD2015_1533 [smoG] + RD2015_1532 [smoF] + RD2015_1531 [smoE] (relation type not given).
D-Methionine is linked to the complex of RD2015_4504 [metN] + RD2015_4505 [metI] + RD2015_4506 [metQ] (relation type not given).
Urea is linked to the complex of RD2015_3781 [urtE] + RD2015_3780 [urtD] + RD2015_3779 [urtC] + RD2015_3778 [urtB] + RD2015_3777 [urtA] (relation type not given).
Sucrose/Maltose/alpha,alpha-Trehalose is linked to RD2015_3129 [msmX] (relation type not given).
Pectate/D-Galacturonate is linked to the complex of RD2015_2568 [togA] + RD2015_2569 [togN] + RD2015_2570 [togM] + RD2015_2567 [togB] (relation type not given).
Dipeptide/Heme/5-Aminolevulinate is linked to the complex of RD2015_279 [dppF] + RD2015_280 [dppD] + RD2015_281 [dppC] + RD2015_282 [dppB] + RD2015_278 [dppA] (relation type not given).
alpha,alpha-Trehalose/Maltose is linked to RD2015_2679 [malK] group (RD2015_1534 [malK], RD2015_2679 [malK], RD2015_2814 [malK], RD2015_3662 [malK]) (relation type not given).
Cellobiose is linked to the complex of RD2015_3129 [msmX] + RD2015_2812 [cebG] + RD2015_2811 [cebF] + RD2015_2810 [cebE] (relation type not given).
alpha-1,5-L-Arabinobiose/alpha-1,5-L-Arabinotriose/alpha-1,5-L-Arabinotetraose is linked to RD2015_3129 [msmX] (relation type not given).
Chitobiose is linked to RD2015_3129 [msmX] (relation type not given).
Phospholipid is linked to the complex of RD2015_1421 [mlaF]/RD2015_985 [mlaF] + RD2015_1420 [mlaE]/RD2015_986 [mlaE] + RD2015_1422 [mlaD]/RD2015_987 [mlaD] + RD2015_990 [mlaB] (relation type not given).
D-Glucose/D-Mannose is linked to the complex of RD2015_3129 [msmX] + RD2015_3128 [gtsC] + RD2015_3127 [gtsB] + RD2015_3126 [gtsA] (relation type not given).
Adenosine/Inosine/Uridine is linked to the complex of RD2015_1894 [bmpA]/RD2015_3957 [bmpA] + RD2015_1897 [nupC]/RD2015_3958 [nupC] + RD2015_1895 [nupA]/RD2015_3960 [nupA] + RD2015_1896 [nupB]/RD2015_3959 [nupB] (relation type not given).
D-Galactofuranose is linked to the complex of RD2015_2622 [ytfQ] + RD2015_2623 [ytfR] + RD2015_2624 [ytfT]/RD2015_2625 [ytfT] (relation type not given).
Cobalt ion is linked to the complex of RD2015_741 [cbiQ] + RD2015_743 [cbiM] + RD2015_740 [cbiO] + RD2015_742 [cbiN] (relation type not given).
Nickel is linked to the complex of RD2015_741 [cbiQ] + RD2015_743 [cbiM] + RD2015_740 [cbiO] (relation type not given).
D-Fructose is linked to the complex of RD2015_3054 [frcA] + RD2015_3055 [frcC] + RD2015_3056 [frcB] (relation type not given).
sn-Glycerol 3-phosphate is linked to the complex of RD2015_3978 [ugpC] + RD2015_3977 [ugpE] + RD2015_3976 [ugpA] + RD2015_3975 [ugpB] (relation type not given).
Glycerol is linked to the complex of RD2015_317 [glpS] + RD2015_320 [glpQ] + RD2015_319 [glpP] + RD2015_322 [glpV] + RD2015_318 [glpT] (relation type not given).

[Genes]
RD2015_73: thiosulfate transporter subunit [K02048]
RD2015_80: ABC transporter permease [K23163]
RD2015_74: sulfate/thiosulfate transporter subunit [K02046]
RD2015_75: Sulfate ABC transporter permease [K02047]
RD2015_76: sulfate ABC transporter ATP-binding protein [K02045; EC 7.3.2.3]
RD2015_4405: nitrate transporter [K15576]
RD2015_4404: Bicarbonate transport system permease protein CmpB [K15577]
RD2015_4403: Nitrate transport ATP-binding subunits C and D [K15578; EC 7.3.2.4]
RD2015_70: ABC-type nitrate/sulfonate/bicarbonate transport system, periplasmic component [K15553]
RD2015_68: Binding-protein-dependent transport system inner membrane component family protein 69 [K15554]
RD2015_69: ABC transporter ATP-binding protein [K15555; EC 7.6.2.14]
RD2015_231: Molybdate ABC transporter, periplasmic molybdate-binding protein ModA [K02020]
RD2015_4077: hypothetical protein [K02020]
RD2015_232: Molybdate ABC transporter, permease protein [K02018]
RD2015_233: Molybdate ABC transporter, ATP-binding protein [K02017; EC 7.3.2.5]
RD2015_622: Spermidine/putrescine ABC transporter, ATP-binding protein [K02010; EC 7.2.2.7]
RD2015_2167: Substrate-binding region of ABC-type glycine betaine transport system [K02002]
RD2015_352: ABC-type proline/glycine betaine transport system, periplasmic component [K02002]
RD2015_2166: Binding-protein-dependent transport systems inner membrane component [K02001]
RD2015_2165: Glycine betaine/L-proline ABC transporter, ATP-binding protein ProV [K02000; EC 7.6.2.9]
RD2015_596: amino acid ABC transporter permease [K05845]
RD2015_2678: sugar ABC transporter substrate-binding protein [K10108]
RD2015_3663: Maltose ABC transporter periplasmic protein [K10108]
RD2015_2677: hypothetical protein [K10109]
RD2015_3664: Maltose ABC transporter, permease protein MalF [K10109]
RD2015_2676: maltose transporter permease [K10110]
RD2015_3665: Maltose transporter permease [K10110]
RD2015_1534: ATPase component of ABC-type sugar transporter [K10111; EC 7.5.2.-]
RD2015_2679: ABC transporter-like protein [K10111; EC 7.5.2.-]
RD2015_2814: sugar ABC transporter ATP-binding protein [K10111; EC 7.5.2.-]
RD2015_3662: ABC transporter [K10111; EC 7.5.2.-]
RD2015_3129: ABC transporter [K10112; EC 7.5.2.-]
RD2015_1531: Extracellular solute-binding protein [K10227]
RD2015_1532: Permease component of ABC-type sugar transporter [K10228]
RD2015_1533: ABC-type sugar transport system, permease component [K10229]
RD2015_2567: hypothetical protein [K10192]
RD2015_2570: putative ABC transporter permease protein yesP [K10193]
RD2015_2569: Binding-protein-dependent transport system inner membrane protein [K10194]
RD2015_2568: sn-glycerol-3-phosphate import ATP-binding protein ugpC [K10195]
RD2015_2810: Extracellular solute-binding protein, family 1 [K10240]
RD2015_2811: Binding-protein-dependent transport systems inner membrane component [K10241]
RD2015_2812: sugar ABC transporter permease [K10242]
RD2015_2613: Sugar ABC transporter periplasmic sugar-binding protein [K10546]
RD2015_2611: ABC transporter permease [K10547]
RD2015_2612: ABC transporter ATP-binding protein [K10548; EC 7.5.2.-]
RD2015_1422: hypothetical protein [K02067]
RD2015_987: ABC transporter substrate-binding protein [K02067]
RD2015_1420: ABC-type transport system permease component USSDB6A [K02066]
RD2015_986: ABC transporter permease [K02066]
RD2015_990: hypothetical protein [K07122]
RD2015_1421: iron ABC transporter ATP-binding protein [K02065]
RD2015_985: toluene ABC transporter ATP-binding protein [K02065]
RD2015_1894: membrane protein [K07335]
RD2015_3957: Putative ABC-type transport system, periplasmic component/surface lipoprotein [K07335]
RD2015_1896: D-allose transporter subunit [K23535]
RD2015_3959: sugar ABC transporter permease [K23535]
RD2015_1897: sugar ABC transporter permease [K23536]
RD2015_3958: Putative ABC transporter permease [K23536]
RD2015_1895: Ribose import ATP-binding protein RbsA [K23537]
RD2015_3960: ABC transporter [K23537]
RD2015_3126: Putative ABC transporter substrate binding protein [K17315]
RD2015_3127: sugar ABC transporter permease [K17316]
RD2015_3128: Putative ABC transporter permease protein [K17317]
RD2015_2622: ABC-type sugar transport system, periplasmic component protein [K23508]
RD2015_2624: sugar ABC transporter permease [K23509]
RD2015_2625: ABC transporter permease [K23509]
RD2015_2623: Putative ABC transporter [K10820; EC 7.5.2.9]
RD2015_3056: ABC-type sugar transport system, periplasmic component [K10552]
RD2015_3055: ABC transporter permease [K10553]
RD2015_3054: sugar ABC transporter ATP-binding protein [K10554]
RD2015_322: ABC-type sugar transport system, periplasmic component [K17321]
RD2015_319: Carbohydrate ABC transporter membrane protein 1, CUT1 family [K17322]
RD2015_320: Carbohydrate ABC transporter membrane protein 2, CUT1 family [K17323]
RD2015_317: Carbohydrate ABC transporter ATP-binding protein, CUT1 family [K17324]
RD2015_318: ABC transporter ATP-binding protein [K17325]
RD2015_3975: glycerol-3-phosphate ABC transporter substrate-binding protein [K05813]
RD2015_3976: Binding-protein-dependent transport systems inner membrane component [K05814]
RD2015_3977: L-arabinose transport system permease protein AraQ [K05815]
RD2015_3978: sn-glycerol-3-phosphate import ATP-binding protein UgpC [K05816; EC 7.6.2.10]
RD2015_2138: Phosphate-binding protein PstS [K02040]
RD2015_614: phosphate ABC transporter substrate-binding protein [K02040]
RD2015_2139: Phosphate transport system permease protein [K02037]
RD2015_2140: Phosphate ABC transporter, permease protein PstA [K02038]
RD2015_2141: Phosphate import ATP-binding protein PstB [K02036; EC 7.3.2.1]
RD2015_3450: Phosphate/phosphite/phosphonate ABC transporter, periplasmic binding protein [K02044]
RD2015_3448: Phosphate-import permease protein PhnE [K02042]
RD2015_3449: phosphonate ABC transporter [K02041; EC 7.3.2.2]
RD2015_1201: Periplasmic component of amino acid ABC-type transporter/signal transduction system [K10001]
RD2015_1989: ABC transporter [K10001]
RD2015_1203: amino acid ABC transporter permease [K10002]
RD2015_1202: Putative ABC transporter protein glutamate/aspartate transmembrane subunit [K10003]
RD2015_1204: Putative polar amino acid transport system ATP-binding protein [K10004; EC 7.4.2.1]
RD2015_767: cysteine ABC transporter substrate-binding protein [K02424]
RD2015_766: Amino acid ABC transporter permease [K10009]
RD2015_1842: Putative amino acid binding protein [K10022]
RD2015_1840: Amino acid ABC transporter, permease protein, 3-TM region, His/Glu/Gln/Arg/opine [K10023]
RD2015_1841: Arginine/ornithine transport system permease protein [K10024]
RD2015_1838: histidine ABC transporter ATP-binding protein [K10025; EC 7.4.2.1]
RD2015_1384: branched-chain amino acid ABC transporter substrate-binding protein [K01999]
RD2015_142: Leucine ABC transporter subunit substrate-binding protein LivK [K01999]
RD2015_2016: ABC-type branched-chain amino acid transport system, periplasmic component [K01999]
RD2015_2263: Putative high-affinity branched-chain amino acid ABC transporter substrate binding protein LivK [K01999]
RD2015_3426: Extracellular ligand-binding receptor [K01999]
RD2015_4521: amino acid ABC transporter substrate-binding protein [K01999]
RD2015_1385: Branched-chain amino acid ABC-type transport system, permease component [K01997]
RD2015_141: LIV-I protein H [K01997]
RD2015_2801: LIV-I protein H [K01997]
RD2015_4520: ABC transporter permease [K01997]
RD2015_592: Inner-membrane translocator [K01997]
RD2015_1386: ABC transporter permease [K01998]
RD2015_140: Leucine/isoleucine/valine transporter permease subunit [K01998]
RD2015_2800: ABC transporter ATP-binding protein [K01998]
RD2015_4519: ABC transporter [K01995]
RD2015_593: ABC transporter-related protein [K01995]
RD2015_1387: branched-chain amino acid ABC transporter substrate-binding protein [K01995]
RD2015_144: ABC transporter ATP-binding protein [K01995]
RD2015_2799: Putative high-affinity branched-chain amino acid ABC transporter ATP binding protein LivG [K01995]
RD2015_1388: mannosyltransferase [K01996]
RD2015_143: ABC transporter ATP-binding protein [K01996]
RD2015_2798: ABC transporter ATP-binding protein [K01996]
RD2015_4518: amino acid ABC transporter ATPase [K01996]
RD2015_594: ABC transporter-related protein [K01996]
RD2015_4506: methionine ABC transporter substrate-binding protein [K02073]
RD2015_4505: metal ABC transporter permease [K02072]
RD2015_4504: Methionine import ATP-binding protein MetN [K02071]
RD2015_3777: branched-chain amino acid ABC transporter substrate-binding protein [K11959]
RD2015_3778: urea ABC transporter permease [K11960]
RD2015_3779: amino acid ABC transporter permease [K11961]
RD2015_3780: ABC transporter-like protein [K11962]
RD2015_3781: Urea ABC transporter, ATP-binding protein UrtE [K11963]
RD2015_278: Extracellular solute-binding protein family 5 [K12368]
RD2015_282: peptide ABC transporter permease [K12369]
RD2015_281: peptide transporter [K12370]
RD2015_280: peptide ABC transporter ATP-binding protein [K12371]
RD2015_279: peptide ABC transporter ATP-binding protein [K12372]
RD2015_742: Cobalt transport protein CbiN [K02009]
RD2015_743: cobalamin biosynthesis protein CbiM [K02007]
RD2015_741: cobalt transporter [K02008]
RD2015_740: cobalt ABC transporter ATP-binding protein [K02006]
RD2015_119: sodium ABC transporter permease [K09696]
RD2015_120: ABC transporter ATP-binding protein [K09697; EC 7.2.2.4]
RD2015_1674: cell division protein FtsX [K09808]
RD2015_1675: Lipoprotein-releasing system ATP-binding protein LolD [K09810; EC 7.6.2.-]
RD2015_2260: permease [K07091]
RD2015_2259: Putative ABC transporter permease [K11720]
RD2015_4641: Lipopolysaccharide export system ATP-binding protein LptB [K06861; EC 7.5.2.5]
RD2015_1851: lipid ABC transporter permease [K11085; EC 7.5.2.6]
RD2015_1237: ABC transporter ATP-binding protein [K18889]
RD2015_1236: ABC transporter ATP-binding protein [K18890]
RD2015_328: ABC transporter, HlyB/MsbA family [K13409]
RD2015_3292: putative ATP-binding cassette sub-family B member 9-like [K13409]
RD2015_1199: ABC transporter permease/ATP-binding protein [K24821]
RD2015_351: ABC transporter, ATP-binding/permease protein [K18893]
RD2015_1804: Type I secretion system ATPase [K12541]
RD2015_2419: ABC-type bacteriocin/lantibiotic exporter [K12541]
RD2015_1372: ABC transporter [K05685; EC 7.6.2.-]
RD2015_2737: ABC transporter ATP-binding protein [K02471]
